7-cyano-7-deazaguanine biosynthesis in Streptomyces bingchenggensis BCW-1

Class: Purine metabolism. Proteins placed by automatic annotation (unreviewed entries).

Member: 6-carboxytetrahydropterin synthase (EC 4.1.2.50). Genes: SBI_01833 (D7BPU7), SBI_01631 (D7CFL6)
  7,8-dihydroneopterin 3'-triphosphate + H2O = 6-carboxy-5,6,7,8-tetrahydropterin + triphosphate + acetaldehyde + 2 H(+) [RHEA:27966]
Member: 7-carboxy-7-deazaguanine synthase (EC 4.3.99.3). Genes: queE (SBI_01834, D7BPU8)
  6-carboxy-5,6,7,8-tetrahydropterin + H(+) = 7-carboxy-7-carbaguanine + NH4(+) [RHEA:27974]
